Organism: Microlunatus kandeliicorticis. Proteins placed by automatic annotation (unreviewed entries).

Member: beta-ketoacyl-[acyl-carrier-protein] synthase I (EC 2.3.1.41); beta-ketoacyl-[acyl-carrier-protein] synthase II (EC 2.3.1.179). Genes: FHX74_003411 (A0A7W3IV64)
  a fatty acyl-[ACP] + malonyl-[ACP] + H(+) = a 3-oxoacyl-[ACP] + holo-[ACP] + CO2 [RHEA:22836]
  (9Z)-hexadecenoyl-[ACP] + malonyl-[ACP] + H(+) = 3-oxo-(11Z)-octadecenoyl-[ACP] + holo-[ACP] + CO2 [RHEA:55040]
Other members. Genes: acpP (FHX74_003410, A0A7W3IV04)

Pathway: fatty acid biosynthesis (lipid metabolism) in Microlunatus kandeliicorticis.
